Gluconeogenesis in Kitasatospora cineracea

Class: Carbohydrate biosynthesis. Proteins placed by automatic annotation (unreviewed entries).

Member: phosphoenolpyruvate carboxykinase (GTP) (EC 4.1.1.32). Genes: pckG (EDD38_1143, A0A3N4S8W1)
  oxaloacetate + GTP = phosphoenolpyruvate + GDP + CO2 [RHEA:10388]
Member: fructose-bisphosphatase (EC 3.1.3.11). Genes: EDD38_1123 (A0A3N4S8U2)
  beta-D-fructose 1,6-bisphosphate + H2O = beta-D-fructose 6-phosphate + phosphate [RHEA:11064]
Member: pyruvate, water dikinase (EC 2.7.9.2). Genes: EDD38_4284 (A0A3N4S5S1)
  pyruvate + ATP + H2O = phosphoenolpyruvate + AMP + phosphate + 2 H(+) [RHEA:11364]
Member: glucose-6-phosphate isomerase (EC 5.3.1.9). Genes: pgi (EDD38_2960, A0A3N4RUY9)
  alpha-D-glucose 6-phosphate = beta-D-fructose 6-phosphate [RHEA:11816]
Member: triose-phosphate isomerase (EC 5.3.1.1). Genes: tpiA (EDD38_0390, A0A3N4RMY7)
  D-glyceraldehyde 3-phosphate = dihydroxyacetone phosphate [RHEA:18585]
